Ribosome 30S subunit in Halolamina sp. CBA1230

Genome GCF_002025255.2 (Euryarchaeota); 15 of 21 orthologous groups present.

- RpsB, Ribosomal protein S2 (COG0052): B4589_RS04955 (WP_079233231.1, 252 aa)
- RpsC, Ribosomal protein S3 (COG0092): B4589_RS04245 (WP_079233103.1, 337 aa)
- RpsD, Ribosomal protein S4 or related protein (COG0522): B4589_RS04905 (WP_079233223.1, 176 aa)
- RpsE, Ribosomal protein S5 (COG0098): B4589_RS04315 (WP_079233115.1, 217 aa)
- RpsG, Ribosomal protein S7 (COG0049): B4589_RS13455 (WP_079234745.1, 205 aa)
- RpsH, Ribosomal protein S8 (COG0096): B4589_RS04290 (WP_079233110.1, 130 aa)
- RpsI, Ribosomal protein S9 (COG0103): B4589_RS04935 (WP_079233228.1, 132 aa)
- RpsJ, Ribosomal protein S10 (COG0051): B4589_RS02715 (WP_079232826.1, 108 aa), B4589_RS13505 (WP_049979628.1, 104 aa)
- RpsK, Ribosomal protein S11 (COG0100): B4589_RS04910 (WP_079233224.1, 134 aa)
- RpsL, Ribosomal protein S12 (COG0048): B4589_RS13450 (WP_049979636.1, 142 aa)
- RpsM, Ribosomal protein S13 (COG0099): B4589_RS04900 (WP_079233222.1, 171 aa)
- RpsN, Ribosomal protein S14 (COG0199): B4589_RS04285 (WP_049980745.1, 63 aa)
- RpsO, Ribosomal protein S15P/S13E (COG0184): B4589_RS02210 (WP_079232733.1, 155 aa)
- RpsQ, Ribosomal protein S17 (COG0186): B4589_RS04260 (WP_079233106.1, 109 aa)
- RpsS, Ribosomal protein S19 (COG0185): B4589_RS04235 (WP_079233101.1, 140 aa)
Not found in this genome: RpsA (COG0539), RpsF (COG0360), RpsP (COG0228), RpsR (COG0238), RpsT (COG0268), RpsU (COG0828)
